Pathway: Fluorobenzoate degradation - Candidatus Lokiarchaeum ossiferum
KEGG pathway lob00364
Organism: Candidatus Lokiarchaeum ossiferum (Prokaryotes > Archaea > Promethearchaeota > Lokiarchaeum)
Genes are placed on KEGG's reference pathway by orthology. The organism may not use every step.
Class: Metabolism > Xenobiotics biodegradation and metabolism

Reactions
- 5-Fluoromuconolactone => 2-Maleylacetate. 5-Fluoromuconolactone + H2O <=> 2-Maleylacetate + Hydrofluoric acid (R08120, EC 3.1.1.45). Catalysed by carboxymethylenebutenolidase: NEF87_000486.
- 4-Fluoromuconolactone => 2-Maleylacetate. 4-Fluoromuconolactone + H2O <=> 2-Maleylacetate + Hydrofluoric acid (R08121, EC 3.1.1.45). Catalysed by carboxymethylenebutenolidase: NEF87_000486.
